UDP-alpha-D-xylose biosynthesis in Tricholomella constricta

Class: Nucleotide-sugar biosynthesis. Proteins placed by automatic annotation (unreviewed entries).

Sub-pathway: UDP-alpha-D-xylose from UDP-alpha-D-glucuronate
Step 1 of 1: UDP-glucuronate decarboxylase (EC 4.1.1.35). Genes: D9615_000055 (A0A8H5HRD4)
  UDP-alpha-D-glucuronate + H(+) = UDP-alpha-D-xylose + CO2 [RHEA:23916]
